Organism: Pseudotabrizicola algicola. Proteins placed by automatic annotation (unreviewed entries).

Sub-pathway: menaquinol from 1,4-dihydroxy-2-naphthoate
Step 2 of 2: demethylmenaquinone methyltransferase (EC 2.1.1.163); 2-methoxy-6-polyprenyl-1,4-benzoquinol methylase (EC 2.1.1.201). Genes: ubiE (G3572_09110, A0A6B3RQT5)
  a 2-demethylmenaquinol + S-adenosyl-L-methionine = a menaquinol + S-adenosyl-L-homocysteine + H(+) [RHEA:42640]
  a 2-methoxy-6-(all-trans-polyprenyl)benzene-1,4-diol + S-adenosyl-L-methionine = a 5-methoxy-2-methyl-3-(all-trans-polyprenyl)benzene-1,4-diol + S-adenosyl-L-homocysteine + H(+) [RHEA:28286]

Pathway: menaquinone biosynthesis (quinol/quinone metabolism) in Pseudotabrizicola algicola.
